Sulfur metabolism - Pseudoalteromonas sp. MT33b
KEGG pathway psmb00920
Organism: Pseudoalteromonas sp. MT33b (Prokaryotes > Bacteria > other Gammaproteobacteria > Pseudoalteromonas)
Genes are placed on KEGG's reference pathway by orthology. The organism may not use every step.
Class: Metabolism > Energy metabolism

Sulfur is an essential element for life and the metabolism of organic sulfur compounds plays an important role in the global sulfur cycle. Sulfur occurs in various oxidation states ranging from +6 in sulfate to -2 in sulfide (H2S). Sulfate reduction can occur in both an energy consuming assimilatory pathway and an energy producing dissimilatory pathway. The assimilatory pathway, which is found in a wide range of organisms, produces reduced sulfur compounds for the biosynthesis of S-containing amino acids and does not lead to direct excretion of sulfide. In the dissimilatory pathway, which is restricted to obligatory anaerobic bacterial and archaeal lineages, sulfate (or sulfur) is the terminal electron acceptor of the respiratory chain producing large quantities of inorganic sulfide. Both pathways start from the activation of sulfate by reaction with ATP to form adenylyl sulfate (APS). In the assimilatory pathway APS is converted to 3'-phosphoadenylyl sulfate (PAPS) and then reduced to sulfite, and sulfite is further reduced to sulfide by the assimilatory sulfite reductase. In the dissimilatory pathway APS is directly reduced to sulfite, and sulfite is further reduced to sulfide by the dissimilatory sulfite reductase. The capacity for oxidation of sulfur is quite widespread among bacteria and archaea, comprising phototrophs and chemolithoautotrophs. The SOX (sulfur-oxidation) system is a well-known sulfur oxidation pathway and is found in both photosynthetic and non-photosynthetic sulfur-oxidizing bacteria. Green sulfur bacteria and purple sulfur bacteria carry out anoxygenic photosynthesis with reduced sulfur compounds such as sulfide and elemental sulfur, as well as thiosulfate (in some species with the SOX system), as the electron donor for photoautotrophic growth. In some chemolithoautotrophic sulfur oxidizers (such as Thiobacillus denitrificans), it has been suggested that dissimilatory sulfur reduction enzymes operate in the reverse direction, forming a sulfur oxidation pathway from sulfite to APS and then to sulfate.

## Assimilatory sulfate reduction, sulfate => H2S (module M00176, complete in this genome)
1. Sulfate <=> Adenylyl sulfate. ATP + Sulfate <=> Diphosphate + Adenylyl sulfate (R00529, EC 2.7.7.4). Catalysed by sulfate adenylyltransferase subunit 1: cysN (H3302_01615); sulfate adenylyltransferase subunit 2: cysD (H3302_01620).
2. Adenylyl sulfate => 3'-Phosphoadenylyl sulfate. ATP + Adenylyl sulfate <=> ADP + 3'-Phosphoadenylyl sulfate (R00509, EC 2.7.1.25). Catalysed by adenylylsulfate kinase: cysC (H3302_01605).
3. 3'-Phosphoadenylyl sulfate => Sulfite. Thioredoxin + 3'-Phosphoadenylyl sulfate <=> Thioredoxin disulfide + Sulfite + Adenosine 3',5'-bisphosphate (R02021, EC 1.8.4.8). Catalysed by phosphoadenosine phosphosulfate reductase: H3302_00945.
4. Sulfite <=> Hydrogen sulfide. Hydrogen sulfide + 3 NADP+ + 3 H2O <=> Sulfite + 3 NADPH + 3 H+ (R00858, EC 1.8.1.2). Catalysed by sulfite reductase (NADPH) flavoprotein alpha-component: H3302_00935; sulfite reductase (NADPH) hemoprotein beta-component: cysI (H3302_00940).

## Cysteine biosynthesis, serine => cysteine (module M00021, complete in this genome)
1. L-Serine => O-Acetyl-L-serine. L-Serine + Acetyl-CoA <=> O-Acetyl-L-serine + CoA (R00586, EC 2.3.1.30). Catalysed by serine O-acetyltransferase: cysE (H3302_03620).
2. O-Acetyl-L-serine + Hydrogen sulfide => L-Cysteine. O-Acetyl-L-serine + Hydrogen sulfide <=> L-Cysteine + Acetate (R00897, EC 2.5.1.47). Catalysed by cysteine synthase: cysK (H3302_06315).

## Further reactions
3'-Phosphoadenylyl sulfate => Adenylyl sulfate. 3'-Phosphoadenylyl sulfate + H2O <=> Adenylyl sulfate + Orthophosphate (R00508, EC 3.1.3.7). Catalysed by 3'(2'), 5'-bisphosphate nucleotidase: cysQ (H3302_00745), cysQ (H3302_01600).
O-Succinyl-L-homoserine + Hydrogen sulfide => Succinate + L-Homocysteine. O-Succinyl-L-homoserine + Hydrogen sulfide <=> L-Homocysteine + Succinate (R01288, EC 2.5.1.48). Catalysed by cystathionine gamma-synthase: metB (H3302_14065).
Thiosulfate => Sulfite. Thiosulfate + Cyanide ion <=> Sulfite + Thiocyanate (R01931, EC 2.8.1.1). Catalysed by thiosulfate/3-mercaptopyruvate sulfurtransferase: H3302_02550; thiosulfate sulfurtransferase: glpE (H3302_02850); thiosulfate sulfurtransferase: H3302_01235.
L-Homoserine => O-Succinyl-L-homoserine. Succinyl-CoA + L-Homoserine <=> CoA + O-Succinyl-L-homoserine (R01777, EC 2.3.1.46). Catalysed by homoserine O-acetyltransferase/O-succinyltransferase: H3302_15505; homoserine O-succinyltransferase/O-acetyltransferase: metA (H3302_11765).

## Compounds on the reference map, across all species
Acetate; Succinate; 3'-Phosphoadenylyl sulfate; Adenosine 3',5'-bisphosphate; Sulfate; L-Serine; L-Methionine; Acetaldehyde; Sulfur; Sulfite; L-Cysteine; L-Homocysteine; Propanoate; Adenylyl sulfate; Taurine; L-Homoserine; Hydrogen sulfide; Thiosulfate; Methanethiol; Acrylic acid; Dimethyl sulfide; Propenoyl-CoA; O-Acetyl-L-serine; 3-Hydroxypropanoate; O-Succinyl-L-homoserine; 4-Methylthio-2-oxobutanoic acid; Trithionate; Tetrathionate; S-Methyl-L-methionine; 2-(Methylthio)ethanesulfonate; S,S-Dimethyl-beta-propiothetin; 3-(Methylthio)propanoate; Dimethyl sulfone; Dimethyl sulfoxide; Methanesulfonic acid; Alkanesulfonate; S-Sulfanylglutathione; Polysulfide; 3-(Methylthio)propanoyl-CoA; 3-(Methylthio)acryloyl-CoA; (2R)-2-Hydroxy-4-(methylsulfanyl)butanoate; (2R)-4-(Dimethylsulfaniumyl)-2-hydroxybutanoate; Protein-trisulfide; 3-Aminopropyl(dimethyl)sulfanium; 3-Dimethylsulfoniopropionaldehyde

## Modules complete in this genome
Cysteine biosynthesis, serine => cysteine (M00021)
Assimilatory sulfate reduction, sulfate => H2S (M00176)

## Related pathways
Glycine, serine and threonine metabolism; Cysteine and methionine metabolism; Propanoate metabolism; Methane metabolism; Other carbon fixation pathways
